A KEGG organism pathway
Organism: Sediminicoccus rosea (Prokaryotes > Bacteria > Alphaproteobacteria > Sediminicoccus)
Projected from a reference pathway through KEGG orthologs, so not all of it need apply to this organism.

Genes
* secY (LHU95_17725): preprotein translocase subunit SecY [K03076]
* secE (LHU95_17915): preprotein translocase subunit SecE [K03073]
* secG (LHU95_11810): preprotein translocase subunit SecG [K03075]
* secD (LHU95_12280): protein translocase subunit SecD [K12257]
* yajC (LHU95_10430): preprotein translocase subunit YajC [K03210]
* yidC (LHU95_11575): membrane protein insertase YidC [K03217]
* secA (LHU95_02475): preprotein translocase subunit SecA [K03070; EC 7.4.2.8]
* LHU95_03830: hypothetical protein [K03070; EC 7.4.2.8]
* secB (LHU95_01505): protein-export chaperone SecB [K03071]
* ffh (LHU95_15085): signal recognition particle protein [K03106; EC 3.6.5.4]
* ffs (LHU95_02410): signal recognition particle sRNA small type [K01983]
* ftsY (LHU95_01045): signal recognition particle-docking protein FtsY [K03110]
* LHU95_19865: twin-arginine translocase TatA/TatE family subunit [K03116]
* tatB (LHU95_06075): Sec-independent protein translocase protein TatB [K03117]
* tatC (LHU95_06080): twin-arginine translocase subunit TatC [K03118]
* lepB (LHU95_17145): signal peptidase I [K03100; EC 3.4.21.89]
* lspA (LHU95_12060): signal peptidase II [K03101; EC 3.4.23.36]

Name of this pathway: Protein export - Sediminicoccus rosea
KEGG pathway srf03060
Class: Genetic Information Processing > Folding, sorting and degradation
